Organism: Fusarium napiforme. Proteins placed by automatic annotation (unreviewed entries).

Other members. Genes: FNAPI_13048 (A0A8H5I9I4), FNAPI_4198 (A0A8H5JRS6), FNAPI_11266 (A0A8H5MPU8)

Pathway: protein sumoylation (protein modification) in Fusarium napiforme.
